Histidine metabolism in Bradyrhizobium erythrophlei GAS401
Subsystem of EMBL GEMs Bradyrhizobium erythrophlei GAS401, a genome-scale metabolic model of Bradyrhizobium erythrophlei GAS401. It holds 16 reactions and 21 genes.
The model file names no subsystems; reactions are grouped by the subsystem or pathway that their identifiers have in BiGG, VMH, KEGG or MetaCyc, so a group may be only a fragment of its pathway.

1. Allantoate amidinohydrolase  reversible (ALLTAHr), EC 3.5.3.4
   Allantoate + H2O <=> (-)-Ureidoglycolate + Urea  (cytosol)
   Genes: WP_072825855.1

2. Phosphoribosylpyrophosphate synthetase (PRPPS), EC 2.7.6.1
   ATP + Alpha-D-Ribose 5-phosphate <=> AMP + H+ + 5-Phospho-alpha-D-ribose 1-diphosphate  (cytosol)
   Genes: WP_072817163.1

3. ATP phosphoribosyltransferase (ATPPRT), EC 2.4.2.17
   ATP + 5-Phospho-alpha-D-ribose 1-diphosphate => Diphosphate + 1-(5-Phosphoribosyl)-ATP  (cytosol)
   Genes: WP_072817212.1

4. Phosphoribosyl-ATP pyrophosphatase (PRATPP), EC 3.6.1.31
   H2O + 1-(5-Phosphoribosyl)-ATP => H+ + Diphosphate + 1-(5-Phosphoribosyl)-AMP  (cytosol)
   Genes: WP_072817642.1 or WP_072822891.1 or WP_072826100.1 or WP_083587618.1

5. Phosphoribosyl-AMP cyclohydrolase (PRAMPC), EC 3.5.4.19
   H2O + 1-(5-Phosphoribosyl)-AMP => 1-(5-Phosphoribosyl)-5-[(5-phosphoribosylamino)methylideneamino]imidazole-4-carboxamide  (cytosol)
   Genes: WP_072817642.1 or WP_072822891.1 or WP_072826100.1 or WP_083587618.1

6. 1-(5-phosphoribosyl)-5-[(5-phosphoribosylamino)methylideneamino)imidazole-4-carboxamide isomerase (PRMICI), EC 5.3.1.16
   1-(5-Phosphoribosyl)-5-[(5-phosphoribosylamino)methylideneamino]imidazole-4-carboxamide <=> 5-[(5-phospho-1-deoxyribulos-1-ylamino)methylideneamino]-1-(5-phosphoribosyl)imidazole-4-carboxamide  (cytosol)
   Genes: WP_072826099.1

7. Imidazole-glycerol-3-phosphate synthase (IG3PS), EC 4.1.3.-
   L-Glutamine + 5-[(5-phospho-1-deoxyribulos-1-ylamino)methylideneamino]-1-(5-phosphoribosyl)imidazole-4-carboxamide => 5-Amino-1-(5-Phospho-D-ribosyl)imidazole-4-carboxamide + D-erythro-1-(Imidazol-4-yl)glycerol 3-phosphate + L-Glutamate + H+  (cytosol)
   Genes: WP_072818404.1 and WP_072818406.1

8. Imidazoleglycerol-phosphate dehydratase (IGPDH), EC 4.2.1.19
   D-erythro-1-(Imidazol-4-yl)glycerol 3-phosphate => H2O + 3-(Imidazol-4-yl)-2-oxopropyl phosphate  (cytosol)
   Genes: WP_072818400.1

9. Histidinol-phosphate transaminase (HSTPT), EC 2.6.1.9
   L-Glutamate + 3-(Imidazol-4-yl)-2-oxopropyl phosphate => 2-Oxoglutarate + L-Histidinol phosphate  (cytosol)
   Genes: WP_072819842.1

10. Histidinol-phosphatase (HISTP), EC 3.1.3.15
   H2O + L-Histidinol phosphate => L-Histidinol + Phosphate  (cytosol)
   Genes: WP_072817500.1 or WP_072818400.1

11. Histidinol dehydrogenase (HISTD), EC 1.1.1.23
   H2O + L-Histidinol + 2 NAD+ => 3 H+ + L-Histidine + 2 NADH  (cytosol)
   Genes: WP_072826000.1

12. Histidase r (HISDr), EC 4.3.1.3
   L-Histidine => Ammonium + Urocanate  (cytosol)
   Genes: WP_072822457.1 or WP_072823169.1

13. Urocanase (URCN), EC 4.2.1.49
   H2O + Urocanate => 4-Imidazolone-5-propanoate  (cytosol)
   Genes: WP_072823171.1

14. Imidazolonepropionase (IZPN), EC 3.5.2.7
   H2O + 4-Imidazolone-5-propanoate => H+ + N-Formimidoyl-L-glutamate  (cytosol)
   Genes: WP_072823167.1 or WP_083587708.1

15. FORGLUIH, EC 3.5.3.13
   2 H+ + H2O + N-Formimidoyl-L-glutamate => Ammonia + N-Formyl-L-glutamate  (cytosol)
   Genes: WP_072823165.1

16. N-Formyl-L-glutamate amidohydrolase (NFORGLUAH), EC 3.5.1.68
   H2O + N-Formyl-L-glutamate => Formate + L-Glutamate + 2 H+  (cytosol)
   Genes: WP_072820033.1

Genes: WP_072825855.1, WP_072817212.1, WP_072823165.1, WP_072822457.1, WP_072823169.1, WP_072826000.1, WP_072817500.1, WP_072818400.1, WP_072819842.1, WP_072818404.1, WP_072818406.1, WP_072823167.1, WP_083587708.1, WP_072820033.1, WP_072817642.1, WP_072822891.1, WP_072826100.1, WP_083587618.1, WP_072826099.1, WP_072817163.1, WP_072823171.1